A KEGG organism pathway
Organism: Dyadobacter fermentans (Prokaryotes > Bacteria > Bacteroidota > Dyadobacter)
Projected from a reference pathway through KEGG orthologs, so not all of it need apply to this organism.

[Reactions]
  1D-myo-Inositol 3-phosphate => myo-Inositol. 1D-myo-Inositol 3-phosphate + H2O <=> myo-Inositol + Orthophosphate (R01187, EC 3.1.3.25). Catalysed by myo-inositol-1(or 4)-monophosphatase: Dfer_4997.
  1-Phosphatidyl-D-myo-inositol => Inositol 1-phosphate. 1-Phosphatidyl-D-myo-inositol + H2O <=> Inositol 1-phosphate + 1,2-Diacyl-sn-glycerol (R03332, EC 3.1.4.3, 4.6.1.13). Catalysed by phospholipase C: Dfer_5383, Dfer_1225; 1-phosphatidylinositol phosphodiesterase: Dfer_0819.
  Inositol 1-phosphate => myo-Inositol. Inositol 1-phosphate + H2O <=> myo-Inositol + Orthophosphate (R01185, EC 3.1.3.25). Catalysed by myo-inositol-1(or 4)-monophosphatase: Dfer_4997.
  myo-Inositol <=> 2,4,6/3,5-Pentahydroxycyclohexanone. myo-Inositol + NAD+ <=> 2,4,6/3,5-Pentahydroxycyclohexanone + NADH + H+ (R01183, EC 1.1.1.18). Catalysed by myo-inositol 2-dehydrogenase / D-chiro-inositol 1-dehydrogenase: Dfer_5698, Dfer_4066.
  2,4,6/3,5-Pentahydroxycyclohexanone <=> 3D-3,5/4-Trihydroxycyclohexane-1,2-dione. 2,4,6/3,5-Pentahydroxycyclohexanone <=> 3D-3,5/4-Trihydroxycyclohexane-1,2-dione + H2O (R02782, EC 4.2.1.44). Catalysed by inosose dehydratase: Dfer_3172, Dfer_5694.
  3D-3,5/4-Trihydroxycyclohexane-1,2-dione => 5-Deoxy-D-glucuronate. 3D-3,5/4-Trihydroxycyclohexane-1,2-dione + H2O <=> 5-Deoxy-D-glucuronate (R08603, EC 3.7.1.22). Catalysed by 3D-(3,5/4)-trihydroxycyclohexane-1,2-dione acylhydrolase (decyclizing): Dfer_5695.
  5-Deoxy-D-glucuronate <=> 2-Deoxy-5-keto-D-gluconic acid (R08503, EC 5.3.1.30). Catalysed by 5-deoxy-glucuronate isomerase: Dfer_5701.
  2-Deoxy-5-keto-D-gluconic acid => 2-Deoxy-5-keto-D-gluconic acid 6-phosphate. 2-Deoxy-5-keto-D-gluconic acid + ATP <=> 2-Deoxy-5-keto-D-gluconic acid 6-phosphate + ADP (R05661, EC 2.7.1.92). Catalysed by 5-dehydro-2-deoxygluconokinase: Dfer_5700.
  3-Oxopropanoate => Acetyl-CoA. 3-Oxopropanoate + CoA + NAD+ <=> Acetyl-CoA + CO2 + NADH + H+ (R00705, EC 1.2.1.18, 1.2.1.27). Catalysed by malonate-semialdehyde dehydrogenase (acetylating) / methylmalonate-semialdehyde dehydrogenase: Dfer_5699.
  3-Oxopropanoate => Acetyl-CoA. 3-Oxopropanoate + CoA + NADP+ <=> Acetyl-CoA + CO2 + NADPH + H+ (R00706, EC 1.2.1.18). Catalysed by malonate-semialdehyde dehydrogenase (acetylating) / methylmalonate-semialdehyde dehydrogenase: Dfer_5699.
  Glycerone phosphate => D-Glyceraldehyde 3-phosphate. D-Glyceraldehyde 3-phosphate <=> Glycerone phosphate (R01015, EC 5.3.1.1). Catalysed by triosephosphate isomerase (TIM): Dfer_3869.
  myo-Inositol 4-phosphate => myo-Inositol. myo-Inositol 4-phosphate + H2O <=> myo-Inositol + Orthophosphate (R01186, EC 3.1.3.25). Catalysed by myo-inositol-1(or 4)-monophosphatase: Dfer_4997.
  Phytic acid => D-myo-Inositol 1,2,4,5,6-pentakisphosphate. Phytic acid + H2O <=> D-myo-Inositol 1,2,4,5,6-pentakisphosphate + Orthophosphate (R03371, EC 3.1.3.8). Catalysed by 3-phytase: Dfer_4719.
  D-Glucose 6-phosphate <=> 1D-myo-Inositol 3-phosphate (R07324, EC 5.5.1.4). Catalysed by myo-inositol-1-phosphate synthase: Dfer_3127.
  1D-chiro-Inositol <=> 1-Keto-D-chiro-inositol. 1D-chiro-Inositol + NAD+ <=> 1-Keto-D-chiro-inositol + NADH + H+ (R09951, EC 1.1.1.369). Catalysed by myo-inositol 2-dehydrogenase / D-chiro-inositol 1-dehydrogenase: Dfer_5698, Dfer_4066.
  1-Keto-D-chiro-inositol <=> 2,4,6/3,5-Pentahydroxycyclohexanone (R09952, EC 5.3.99.11). Catalysed by 2-keto-myo-inositol isomerase: Dfer_0291.

This pathway is Inositol phosphate metabolism - Dyadobacter fermentans.
KEGG pathway dfe00562
Class: Metabolism > Carbohydrate metabolism
